Urea degradation in Nocardioides eburneiflavus

Class: Nitrogen metabolism. Proteins placed by automatic annotation (unreviewed entries).

Sub-pathway: CO(2) and NH(3) from urea (urease route)
Step 1 of 1: urease (EC 3.5.1.5). Genes: ureA (EXE59_18710, A0A4Z1CHT5), ureC (EXE59_18705, A0A4Z1CIG9), ureC (EXE59_17195, A0A4Z1CKN7)
  urea + 2 H2O + H(+) = hydrogencarbonate + 2 NH4(+) [RHEA:20557]
